Dafachronic acid biosynthesis in Chauna torquata

Class: Steroid hormone biosynthesis. Proteins placed by automatic annotation (unreviewed entries).

Member: cholesterol 7-desaturase (EC 1.14.19.21). Genes: Daf36 (CHATOR_R05398, A0A7L0K0M3)
  cholesterol + NADPH + O2 + H(+) = 7-dehydrocholesterol + NADP(+) + 2 H2O [RHEA:45024]
  cholesterol + NADH + O2 + H(+) = 7-dehydrocholesterol + NAD(+) + 2 H2O [RHEA:51644]
